UDP-alpha-D-glucuronate biosynthesis in Rickettsia rickettsii str. 'Sheila Smith'

Class: Nucleotide-sugar biosynthesis. Proteins placed by automatic annotation (unreviewed entries).

Sub-pathway: UDP-alpha-D-glucuronate from UDP-alpha-D-glucose
Step 1 of 1: UDP-glucose 6-dehydrogenase (EC 1.1.1.22). Genes: A1G_06645 (A0A0H3AVY6)
  UDP-alpha-D-glucose + 2 NAD(+) + H2O = UDP-alpha-D-glucuronate + 2 NADH + 3 H(+) [RHEA:23596]
